EMBL GEMs Alteromonas confluentis KCTC 42603: Purine and Pyrimidine Biosynthesis
Organism: Alteromonas confluentis KCTC 42603
23 reactions and 21 genes.
The model file names no subsystems; reactions are grouped by the subsystem or pathway that their identifiers have in BiGG, VMH, KEGG or MetaCyc, so a group may be only a fragment of its pathway.

- L-Aspartate + GTP + IMP -> N6-(1,2-Dicarboxyethyl)-AMP + GDP + 2 H+ + Phosphate in the cytosol. Adenylosuccinate synthase (EC 6.3.4.4), encoded by WP_070126580.1.
- N6-(1,2-Dicarboxyethyl)-AMP <-> AMP + Fumarate in the cytosol. Adenylsuccinate lyase (EC 4.3.2.2), encoded by WP_070126158.1.
- (S)-2-[5-Amino-1-(5-phospho-D-ribosyl)imidazole-4-carboxamido]succinate <-> 5-Amino-1-(5-Phospho-D-ribosyl)imidazole-4-carboxamide + Fumarate in the cytosol. Adenylosuccinate lyase (EC 4.3.2.2), encoded by WP_070126158.1.
- 10-Formyltetrahydrofolate + 5-Amino-1-(5-Phospho-D-ribosyl)imidazole-4-carboxamide <-> 5-Formamido-1-(5-phospho-D-ribosyl)imidazole-4-carboxamide + 5,6,7,8-Tetrahydrofolate in the cytosol. Phosphoribosylaminoimidazolecarboxamide formyltransferase (EC 2.1.2.3), encoded by WP_070126382.1.
- H2O + IMP <-> 5-Formamido-1-(5-phospho-D-ribosyl)imidazole-4-carboxamide in the cytosol. IMP cyclohydrolase (EC 3.5.4.10), encoded by WP_070126382.1.
- 10-Formyltetrahydrofolate + N1-(5-Phospho-D-ribosyl)glycinamide <-> N2-Formyl-N1-(5-phospho-D-ribosyl)glycinamide + H+ + 5,6,7,8-Tetrahydrofolate in the cytosol. Phosphoribosylglycinamide formyltransferase (EC 2.1.2.2), encoded by WP_070127721.1.
- ATP + N2-Formyl-N1-(5-phospho-D-ribosyl)glycinamide + L-Glutamine + H2O -> ADP + 2-(Formamido)-N1-(5-phospho-D-ribosyl)acetamidine + L-Glutamate + H+ + Phosphate in the cytosol. Phosphoribosylformylglycinamidine synthase (EC 6.3.5.3), encoded by WP_070127095.1.
- ATP + 2-(Formamido)-N1-(5-phospho-D-ribosyl)acetamidine -> ADP + 5-amino-1-(5-phospho-D-ribosyl)imidazole + 2 H+ + Phosphate in the cytosol. Phosphoribosylaminoimidazole synthase (EC 6.3.3.1), encoded by WP_070127720.1.
- 5-amino-1-(5-phospho-D-ribosyl)imidazole + ATP + Bicarbonate -> 5-phosphoribosyl-5-carboxyaminoimidazole + ADP + H+ + Phosphate in the cytosol. Phosphoribosylaminoimidazole carboxylase (EC 6.3.4.18), encoded by WP_070126574.1.
- 5-amino-1-(5-phospho-D-ribosyl)imidazole-4-carboxylate <-> 5-phosphoribosyl-5-carboxyaminoimidazole in the cytosol. Phosphoribosylaminoimidazole carboxylase (mutase rxn) (EC 5.4.99.18), encoded by WP_070126573.1.
- L-Aspartate + Carbamoyl phosphate -> N-Carbamoyl-L-aspartate + H+ + Phosphate in the cytosol. Aspartate carbamoyltransferase (EC 2.1.3.2), encoded by WP_070126482.1.
- (S)-Dihydroorotate + H2O <-> N-Carbamoyl-L-aspartate + H+ in the cytosol. Dihydroorotase (EC 3.5.2.3), encoded by WP_070123195.1 or WP_070126482.1 or WP_070126789.1.
- ATP + L-Glutamine + H2O + UTP -> ADP + CTP + L-Glutamate + 2 H+ + Phosphate in the cytosol. CTP synthase (glutamine) (EC 6.3.4.2), encoded by WP_070127198.1.
- (S)-Dihydroorotate + Ubiquinone-8 -> Orotate + Ubiquinol-8 in the cytosol. Dihydoorotic acid dehydrogenase (quinone8), encoded by WP_070124648.1.
- Orotidine 5'-phosphate + Diphosphate <-> Orotate + 5-Phospho-alpha-D-ribose 1-diphosphate in the cytosol. Orotate phosphoribosyltransferase (EC 2.4.2.10), encoded by WP_070124376.1.
- L-Glutamine + H2O + 5-Phospho-alpha-D-ribose 1-diphosphate -> L-Glutamate + Diphosphate + 5-Phospho-beta-D-ribosylamine in the cytosol. Glutamine phosphoribosyldiphosphate amidotransferase (EC 2.4.2.14), encoded by WP_070125366.1.
- ATP + Glycine + 5-Phospho-beta-D-ribosylamine <-> ADP + N1-(5-Phospho-D-ribosyl)glycinamide + H+ + Phosphate in the cytosol. Phosphoribosylglycinamide synthase (EC 6.3.4.13), encoded by WP_070126380.1.
- (S)-Dihydroorotate + Menaquinone 8 -> Menaquinol 8 + Orotate in the cytosol. Dihydroorotic acid (menaquinone-8), encoded by WP_070124648.1.
- (S)-Dihydroorotate + O2 -> Hydrogen peroxide + Orotate in the cytosol. Dihydoorotic acid dehydrogenase  irreversible (EC 1.3.99.11), encoded by WP_070124648.1.
- H2O + IMP + NAD+ -> H+ + NADH + Xanthosine 5'-phosphate in the cytosol. IMP dehydrogenase (EC 1.1.1.205), encoded by WP_070125484.1 or WP_070125721.1.
- ATP + L-Glutamine + H2O + Xanthosine 5'-phosphate -> AMP + L-Glutamate + GMP + 2 H+ + Diphosphate in the cytosol. GMP synthase (EC 6.3.5.2), encoded by WP_070125722.1.
- H+ + Orotidine 5'-phosphate -> CO2 + UMP in the cytosol. Orotidine-5'-phosphate decarboxylase (EC 4.1.1.23), encoded by WP_070127691.1.
- 5-amino-1-(5-phospho-D-ribosyl)imidazole-4-carboxylate + L-Aspartate + ATP -> (S)-2-[5-Amino-1-(5-phospho-D-ribosyl)imidazole-4-carboxamido]succinate + ADP + H+ + Phosphate in the cytosol. Phosphoribosylaminoimidazolesuccinocarboxamide synthase (EC 6.3.2.6), encoded by WP_070127784.1.